A KEGG organism pathway
Organism: Marinomonas profundi (Prokaryotes > Bacteria > other Gammaproteobacteria > Marinomonas)
Derived from the reference map by orthology, which does not show that the pathway is active here.

Reactions:
- UDP-N-acetyl-alpha-D-glucosamine => UDP-N-acetyl-3-(1-carboxyvinyl)-D-glucosamine. Phosphoenolpyruvate + UDP-N-acetyl-alpha-D-glucosamine <=> UDP-N-acetyl-3-(1-carboxyvinyl)-D-glucosamine + Orthophosphate (R00660, EC 2.5.1.7). Catalysed by UDP-N-acetylglucosamine 1-carboxyvinyltransferase: murA (J8N69_13995).
- UDP-N-acetyl-3-(1-carboxyvinyl)-D-glucosamine => UDP-N-acetylmuramate. UDP-N-acetylmuramate + NAD+ <=> UDP-N-acetyl-3-(1-carboxyvinyl)-D-glucosamine + NADH + H+ (R03191, EC 1.3.1.98). Catalysed by UDP-N-acetylmuramate dehydrogenase: murB (J8N69_16480).
- UDP-N-acetylmuramate => UDP-N-acetylmuramoyl-L-alanine. ATP + UDP-N-acetylmuramate + L-Alanine <=> ADP + Orthophosphate + UDP-N-acetylmuramoyl-L-alanine (R03193, EC 6.3.2.8). Catalysed by UDP-N-acetylmuramate--alanine ligase: murC (J8N69_14630).
- UDP-N-acetylmuramoyl-L-alanine => UDP-N-acetylmuramoyl-L-alanyl-D-glutamate. ATP + UDP-N-acetylmuramoyl-L-alanine + D-Glutamate <=> ADP + Orthophosphate + UDP-N-acetylmuramoyl-L-alanyl-D-glutamate (R02783, EC 6.3.2.9). Catalysed by UDP-N-acetylmuramoylalanine--D-glutamate ligase: J8N69_14615.
- UDP-N-acetylmuramoyl-L-alanyl-gamma-D-glutamyl-L-lysine + D-Alanyl-D-alanine => UDPMurNAc(oyl-L-Ala-D-gamma-Glu-L-Lys-D-Ala-D-Ala). ATP + UDP-N-acetylmuramoyl-L-alanyl-gamma-D-glutamyl-L-lysine + D-Alanyl-D-alanine <=> ADP + Orthophosphate + UDPMurNAc(oyl-L-Ala-D-gamma-Glu-L-Lys-D-Ala-D-Ala) (R04573, EC 6.3.2.10). Catalysed by UDP-N-acetylmuramoyl-tripeptide--D-alanyl-D-alanine ligase: J8N69_14605.
- UDPMurNAc(oyl-L-Ala-D-gamma-Glu-L-Lys-D-Ala-D-Ala) + di-trans,poly-cis-Undecaprenyl phosphate => MurAc(oyl-L-Ala-D-gamma-Glu-L-Lys-D-Ala-D-Ala)-diphospho-undecaprenol. UDPMurNAc(oyl-L-Ala-D-gamma-Glu-L-Lys-D-Ala-D-Ala) + di-trans,poly-cis-Undecaprenyl phosphate <=> UMP + MurAc(oyl-L-Ala-D-gamma-Glu-L-Lys-D-Ala-D-Ala)-diphospho-undecaprenol (R05629, EC 2.7.8.13). Catalysed by phospho-N-acetylmuramoyl-pentapeptide-transferase: J8N69_14610.
- MurAc(oyl-L-Ala-D-gamma-Glu-L-Lys-D-Ala-D-Ala)-diphospho-undecaprenol => Undecaprenyl-diphospho-N-acetylmuramoyl-(N-acetylglucosamine)-L-alanyl-gamma-D-glutamyl-L-lysyl-D-alanyl-D-alanine. MurAc(oyl-L-Ala-D-gamma-Glu-L-Lys-D-Ala-D-Ala)-diphospho-undecaprenol + UDP-N-acetyl-alpha-D-glucosamine <=> Undecaprenyl-diphospho-N-acetylmuramoyl-(N-acetylglucosamine)-L-alanyl-gamma-D-glutamyl-L-lysyl-D-alanyl-D-alanine + UDP (R05662, EC 2.4.1.227). Catalysed by UDP-N-acetylglucosamine--N-acetylmuramyl-(pentapeptide) pyrophosphoryl-undecaprenol N-acetylglucosamine transferase: murG (J8N69_14625).
- UDP-N-acetylmuramoyl-L-alanyl-D-glutamate => UDP-N-acetylmuramoyl-L-alanyl-gamma-D-glutamyl-meso-2,6-diaminopimelate. ATP + UDP-N-acetylmuramoyl-L-alanyl-D-glutamate + meso-2,6-Diaminoheptanedioate <=> ADP + Orthophosphate + UDP-N-acetylmuramoyl-L-alanyl-gamma-D-glutamyl-meso-2,6-diaminopimelate (R02788, EC 6.3.2.13). Catalysed by UDP-N-acetylmuramoyl-L-alanyl-D-glutamate--2,6-diaminopimelate ligase: J8N69_14600.
- UDP-N-acetylmuramoyl-L-alanyl-gamma-D-glutamyl-meso-2,6-diaminopimelate + D-Alanyl-D-alanine => UDP-N-acetylmuramoyl-L-alanyl-D-glutamyl-6-carboxy-L-lysyl-D-alanyl-D-alanine. ATP + UDP-N-acetylmuramoyl-L-alanyl-gamma-D-glutamyl-meso-2,6-diaminopimelate + D-Alanyl-D-alanine <=> ADP + Orthophosphate + UDP-N-acetylmuramoyl-L-alanyl-D-glutamyl-6-carboxy-L-lysyl-D-alanyl-D-alanine (R04617, EC 6.3.2.10). Catalysed by UDP-N-acetylmuramoyl-tripeptide--D-alanyl-D-alanine ligase: J8N69_14605.
- UDP-N-acetylmuramoyl-L-alanyl-D-glutamyl-6-carboxy-L-lysyl-D-alanyl-D-alanine + di-trans,poly-cis-Undecaprenyl phosphate => Undecaprenyl-diphospho-N-acetylmuramoyl-L-alanyl-D-glutamyl-meso-2,6-diaminopimeloyl-D-alanyl-D-alanine. UDP-N-acetylmuramoyl-L-alanyl-D-glutamyl-6-carboxy-L-lysyl-D-alanyl-D-alanine + di-trans,poly-cis-Undecaprenyl phosphate <=> UMP + Undecaprenyl-diphospho-N-acetylmuramoyl-L-alanyl-D-glutamyl-meso-2,6-diaminopimeloyl-D-alanyl-D-alanine (R05630, EC 2.7.8.13). Catalysed by phospho-N-acetylmuramoyl-pentapeptide-transferase: J8N69_14610.
- Undecaprenyl-diphospho-N-acetylmuramoyl-L-alanyl-D-glutamyl-meso-2,6-diaminopimeloyl-D-alanyl-D-alanine => Undecaprenyl-diphospho-N-acetylmuramoyl-(N-acetylglucosamine)-L-alanyl-D-glutamyl-meso-2,6-diaminopimeloyl-D-alanyl-D-alanine. Undecaprenyl-diphospho-N-acetylmuramoyl-L-alanyl-D-glutamyl-meso-2,6-diaminopimeloyl-D-alanyl-D-alanine + UDP-N-acetyl-alpha-D-glucosamine <=> Undecaprenyl-diphospho-N-acetylmuramoyl-(N-acetylglucosamine)-L-alanyl-D-glutamyl-meso-2,6-diaminopimeloyl-D-alanyl-D-alanine + UDP (R05032, EC 2.4.1.227). Catalysed by UDP-N-acetylglucosamine--N-acetylmuramyl-(pentapeptide) pyrophosphoryl-undecaprenol N-acetylglucosamine transferase: murG.
- UDP-N-acetyl-3-(1-carboxyvinyl)-D-glucosamine => UDP-N-acetylmuramate. UDP-N-acetylmuramate + NADP+ <=> UDP-N-acetyl-3-(1-carboxyvinyl)-D-glucosamine + NADPH + H+ (R03192, EC 1.3.1.98). Catalysed by UDP-N-acetylmuramate dehydrogenase: murB.
- D-Alanine <=> D-Alanyl-D-alanine. ATP + 2 D-Alanine <=> ADP + Orthophosphate + D-Alanyl-D-alanine (R01150, EC 6.3.2.4). Catalysed by D-alanine-D-alanine ligase: J8N69_14635.
- trans,trans-Farnesyl diphosphate => di-trans,poly-cis-Undecaprenyl diphosphate. trans,trans-Farnesyl diphosphate + 8 Isopentenyl diphosphate <=> di-trans,poly-cis-Undecaprenyl diphosphate + 8 Diphosphate (R06447, EC 2.5.1.31). Catalysed by undecaprenyl diphosphate synthase: J8N69_01885.
- di-trans,poly-cis-Undecaprenyl diphosphate => di-trans,poly-cis-Undecaprenyl phosphate. di-trans,poly-cis-Undecaprenyl diphosphate + H2O <=> di-trans,poly-cis-Undecaprenyl phosphate + Orthophosphate (R05627, EC 3.6.1.27). Catalysed by undecaprenyl-diphosphatase: J8N69_01980; undecaprenyl-diphosphatase: J8N69_03015.

Other genes on the map:
- mtgA (J8N69_08885): monofunctional biosynthetic peptidoglycan transglycosylase [K03814; EC 2.4.99.28]
- J8N69_06615: penicillin-binding protein 1A [K05366; EC 2.4.99.28, 3.4.16.4]
- J8N69_02075: transglycosylase domain-containing protein [K05365; EC 2.4.99.28, 3.4.16.4]
- ftsW (J8N69_14620): putative lipid II flippase FtsW [K03588; EC 2.4.99.28]
- rodA (J8N69_00525): rod shape-determining protein RodA [K05837; EC 2.4.99.28]
- mrdA (J8N69_00530): penicillin-binding protein 2 [K05515; EC 3.4.16.4]
- J8N69_14595: penicillin-binding protein 2 [K03587; EC 3.4.16.4]
- J8N69_00510: D-alanyl-D-alanine carboxypeptidase [K07258; EC 3.4.16.4]

The pathway described above: Peptidoglycan biosynthesis - Marinomonas profundi
KEGG pathway mprf00550
Class: Metabolism > Glycan biosynthesis and metabolism

Peptidoglycan is a macromolecule made of long aminosugar strands cross-linked by short peptides. It forms the cell wall in bacteria surrounding the cytoplasmic membrane. The glycan strands are typically comprised of repeating N-acetylglucosamine (GlcNAc) and N-acetylmuramic acid (MurNAc) disaccharides. Each MurNAc is linked to a peptide of three to five amino acid residues. Disaccharide subunits are first assembled on the cytoplasmic side of the bacterial membrane on a polyisoprenoid anchor (lipid I and II). Polymerization of disaccharide subunits by transglycosylases and cross-linking of glycan strands by transpeptidases occur on the other side of the membrane. Bacterial cell wall biosynthesis inhibitors form a major class of antibiotics.
